# Propanoate metabolism - Wukongibacter sp. M2B1
KEGG pathway wuk00640
Organism: Wukongibacter sp. M2B1 (Prokaryotes > Bacteria > Clostridia > Wukongibacter)
Projected from a reference pathway through KEGG orthologs, so not all of it need apply to this organism.
Only part of this genome's gene assignments is listed here.
Class: Metabolism > Carbohydrate metabolism

Reactions
* Propanoyl phosphate <=> Propanoyl-CoA. Propanoyl-CoA + Orthophosphate <=> Propanoyl phosphate + CoA (R00921, EC 2.3.1.8). Catalysed by putative phosphotransacetylase: R9X45_12970.
